Organism: Setaria italica
Source: PlantRegMap
Method: promoter motif matches that lie in conserved elements or pass the FunTFBS conservation filter

Targets with a functional binding site (FunTFBS) (72):
Seita.2G215800 Seita.2G240700 Seita.4G003900 Seita.5G167100 Seita.6G077300 Seita.3G120600 Seita.9G080100 Seita.6G218800 Seita.2G210800 Seita.3G320100 Seita.3G182900 Seita.1G368800 Seita.7G009200 Seita.1G092300 Seita.4G100200 Seita.4G288100 Seita.5G323600 Seita.1G113500 Seita.1G252300 Seita.3G209800 Seita.6G126100 Seita.5G233000 Seita.9G458200 Seita.9G122100 Seita.1G092400
Seita.2G061900 Seita.4G164400 Seita.5G388400 Seita.9G400800 Seita.3G216900 Seita.1G342200 Seita.9G451900 Seita.9G458600 Seita.1G284400 Seita.7G222600 Seita.9G002600 Seita.1G326600 Seita.8G021500 Seita.8G009300 Seita.4G100500 Seita.1G252200 Seita.3G351500 Seita.4G237900 Seita.9G475800 Seita.4G227700 Seita.9G247700 Seita.6G236100 Seita.3G246600 Seita.3G389500 Seita.2G124100
Seita.4G019200 Seita.4G019100 Seita.5G376100 Seita.9G222200 Seita.6G171800 Seita.6G247100 Seita.3G175000 Seita.9G231400 Seita.9G031700 Seita.3G209700 Seita.6G200300 Seita.5G058700 Seita.6G205100 Seita.3G106100 Seita.4G111400 Seita.9G458700 Seita.2G225600 Seita.4G045100 Seita.8G128400 Seita.8G172500 Seita.1G117600 Seita.3G175100

Targets with a motif in a conserved element (136):
Seita.5G320300, Seita.2G310300, Seita.9G095900, Seita.1G327900, Seita.6G164600, Seita.7G209100, Seita.9G349600, Seita.5G380000, Seita.7G206200, Seita.9G513200, Seita.2G399400, Seita.4G046100, Seita.7G060200, Seita.2G444000, Seita.6G231300, Seita.7G125400, Seita.4G143200, Seita.7G170500, Seita.7G243900, Seita.1G099800, Seita.1G362500, Seita.6G247600, Seita.3G214700, Seita.5G371400, Seita.2G305600,
Seita.9G419200, Seita.8G140700, Seita.9G444200, Seita.7G280100, Seita.2G257600, Seita.9G518000, Seita.4G057800, Seita.7G194100, Seita.J005900, Seita.1G080800, Seita.3G175900, Seita.2G062000, Seita.5G284000, Seita.6G010300, Seita.5G354700, Seita.8G173800, Seita.9G453800, Seita.5G250800, Seita.3G182400, Seita.3G283900, Seita.2G411200, Seita.5G015600, Seita.9G057600, Seita.9G112800, Seita.5G328300,
Seita.9G512700, Seita.2G213300, Seita.1G266400, Seita.8G077600, Seita.1G221800, Seita.4G188400, Seita.5G437800, Seita.2G333800, Seita.4G040000, Seita.9G046500, Seita.5G202000, Seita.3G242900, Seita.6G176200, Seita.4G276800, Seita.3G260000, Seita.9G103100, Seita.4G048500, Seita.9G121000, Seita.3G172600, Seita.2G411100, Seita.1G099900, Seita.9G087800, Seita.4G128800, Seita.2G409100, Seita.4G077100,
Seita.5G162300, Seita.7G121700, Seita.7G182500, Seita.9G541300, Seita.9G389400, Seita.9G063100, Seita.2G061300, Seita.4G249200, Seita.9G162600, Seita.2G282500, Seita.4G119300, Seita.9G171600, Seita.7G088400, Seita.1G127800, Seita.2G235700, Seita.2G161900, Seita.5G139500, Seita.3G327900, Seita.1G167600, Seita.2G395800, Seita.3G102500, Seita.1G369000, Seita.1G140700, Seita.3G166500, Seita.5G046100,
Seita.4G288200, Seita.5G360700, Seita.9G254600, Seita.6G217800, Seita.2G401300, Seita.9G513300, Seita.6G232600, Seita.9G531900, Seita.2G255500, Seita.2G368600, Seita.2G409000, Seita.4G276100, Seita.3G114300, Seita.5G247900, Seita.5G247800, Seita.5G003000, Seita.4G192200, Seita.3G193400, Seita.9G046900, Seita.6G197100, Seita.5G180100, Seita.1G239000, Seita.5G075200, Seita.9G104300, Seita.2G249700,
Seita.5G329300, Seita.8G171500, Seita.7G212800, Seita.4G162900, Seita.4G117200, Seita.J014700, Seita.5G195400, Seita.4G011000, Seita.6G182600, Seita.5G067800, Seita.3G250300

Regulon: Seita.2G052000 targets
